L-leucine biosynthesis in Anaeromyxobacter diazotrophicus

Class: Amino-acid biosynthesis. Proteins placed by automatic annotation (unreviewed entries).

Sub-pathway: L-leucine from 3-methyl-2-oxobutanoate
Step 1 of 4: 2-isopropylmalate synthase (EC 2.3.3.13). Genes: leuA (AMYX_30010, A0A7I9VQ54)
  3-methyl-2-oxobutanoate + acetyl-CoA + H2O = (2S)-2-isopropylmalate + CoA + H(+) [RHEA:21524]
Step 2 of 4: 3-isopropylmalate dehydratase (EC 4.2.1.33). Genes: leuD (AMYX_30030, A0A7I9VPC5), leuC (AMYX_30020, A0A7I9VPH7)
  (2R,3S)-3-isopropylmalate = (2S)-2-isopropylmalate [RHEA:32287]
Step 3 of 4: 3-isopropylmalate dehydrogenase (EC 1.1.1.85). Genes: leuB (AMYX_30040, A0A7I9VPC8)
  (2R,3S)-3-isopropylmalate + NAD(+) = 4-methyl-2-oxopentanoate + CO2 + NADH [RHEA:32271]
Step 4 of 4: branched-chain-amino-acid transaminase (EC 2.6.1.42). Genes: ilvE (AMYX_34990, A0A7I9VR84)
  L-leucine + 2-oxoglutarate = 4-methyl-2-oxopentanoate + L-glutamate [RHEA:18321]
  L-valine + 2-oxoglutarate = 3-methyl-2-oxobutanoate + L-glutamate [RHEA:24813]
  L-isoleucine + 2-oxoglutarate = (S)-3-methyl-2-oxopentanoate + L-glutamate [RHEA:24801]
